L-threonine degradation via oxydo-reductase pathway in Neotamlana sedimentorum

Class: Amino-acid degradation. Proteins placed by automatic annotation (unreviewed entries).

Sub-pathway: glycine from L-threonine
Step 2 of 2: glycine C-acetyltransferase (EC 2.3.1.29). Genes: kbl (PW52_02885, A0A0D7WD31)
  glycine + acetyl-CoA = (2S)-2-amino-3-oxobutanoate + CoA [RHEA:20736]
